Protein glycosylation in Desertihabitans brevis

Class: Protein modification. Proteins placed by automatic annotation (unreviewed entries).

Other members. Genes: DT076_05245 (A0A367YY95)
